Lipid metabolism > fatty acid biosynthesis > plastidial fatty acid synthase (ptFAS) system > enoyl-ACP reductase (ER)
Arabidopsis thaliana, MapMan bin assignment (PLAZA 5.0)

Identifier: 5.1.4.5
Parent bin: Lipid metabolism > fatty acid biosynthesis > plastidial fatty acid synthase (ptFAS) system

Genes assigned to this bin (1):
- MOD1 (NAD(P)-binding Rossmann-fold superfamily protein)
